IMP biosynthesis via de novo pathway in Streptomyces atratus

Class: Purine metabolism. Proteins placed by automatic annotation (unreviewed entries).

Sub-pathway: IMP from 5-formamido-1-(5-phospho-D-ribosyl)imidazole-4-carboxamide
Step 1 of 1: IMP cyclohydrolase (EC 3.5.4.10); phosphoribosylaminoimidazolecarboxamide formyltransferase (EC 2.1.2.3). Genes: purH (SAMN02787144_1011143, A0A1K2CQU4)
  IMP + H2O = 5-formamido-1-(5-phospho-D-ribosyl)imidazole-4-carboxamide [RHEA:18445]
  (6R)-10-formyltetrahydrofolate + 5-amino-1-(5-phospho-beta-D-ribosyl)imidazole-4-carboxamide = 5-formamido-1-(5-phospho-D-ribosyl)imidazole-4-carboxamide + (6S)-5,6,7,8-tetrahydrofolate [RHEA:22192]

Sub-pathway: N(1)-(5-phospho-D-ribosyl)glycinamide from 5-phospho-alpha-D-ribose 1-diphosphate
Step 1 of 2: amidophosphoribosyltransferase (EC 2.4.2.14). Genes: purF (SAMN02787144_102655, A0A1K2F0Q7)
  5-phospho-beta-D-ribosylamine + L-glutamate + diphosphate = 5-phospho-alpha-D-ribose 1-diphosphate + L-glutamine + H2O [RHEA:14905]
Step 2 of 2: phosphoribosylamine--glycine ligase (EC 6.3.4.13). Genes: purD (SAMN02787144_102636, A0A1K2F1C7)
  5-phospho-beta-D-ribosylamine + glycine + ATP = N(1)-(5-phospho-beta-D-ribosyl)glycinamide + ADP + phosphate + H(+) [RHEA:17453]

Sub-pathway: N(2)-formyl-N(1)-(5-phospho-D-ribosyl)glycinamide from N(1)-(5-phospho-D-ribosyl)glycinamide (10-formyl THF route)
Step 1 of 1: phosphoribosylglycinamide formyltransferase 1 (EC 2.1.2.2). Genes: purN (SAMN02787144_1011144, A0A1K2CPN3)
  N(1)-(5-phospho-beta-D-ribosyl)glycinamide + (6R)-10-formyltetrahydrofolate = N(2)-formyl-N(1)-(5-phospho-beta-D-ribosyl)glycinamide + (6S)-5,6,7,8-tetrahydrofolate + H(+) [RHEA:15053]

Sub-pathway: 5-amino-1-(5-phospho-D-ribosyl)imidazole from N(2)-formyl-N(1)-(5-phospho-D-ribosyl)glycinamide
Step 1 of 2: phosphoribosylformylglycinamidine synthase (EC 6.3.5.3). Genes: purS (SAMN02787144_102647, A0A1K2F1B3), purL (SAMN02787144_102649, A0A1K2F1Y4)
  N(2)-formyl-N(1)-(5-phospho-beta-D-ribosyl)glycinamide + L-glutamine + ATP + H2O = 2-formamido-N(1)-(5-O-phospho-beta-D-ribosyl)acetamidine + L-glutamate + ADP + phosphate + H(+) [RHEA:17129]
Step 1 of 2: phosphoribosylformylglycinamidine synthase (EC 6.3.5.3); glutaminase (EC 3.5.1.2). Genes: purQ (SAMN02787144_102648, A0A1K2EZN4)
  N(2)-formyl-N(1)-(5-phospho-beta-D-ribosyl)glycinamide + L-glutamine + ATP + H2O = 2-formamido-N(1)-(5-O-phospho-beta-D-ribosyl)acetamidine + L-glutamate + ADP + phosphate + H(+) [RHEA:17129]
  L-glutamine + H2O = L-glutamate + NH4(+) [RHEA:15889]
Step 2 of 2: phosphoribosylformylglycinamidine cyclo-ligase (EC 6.3.3.1). Genes: purM (SAMN02787144_102656, A0A1K2F100)
  2-formamido-N(1)-(5-O-phospho-beta-D-ribosyl)acetamidine + ATP = 5-amino-1-(5-phospho-beta-D-ribosyl)imidazole + ADP + phosphate + H(+) [RHEA:23032]

Sub-pathway: 5-amino-1-(5-phospho-D-ribosyl)imidazole-4-carboxylate from 5-amino-1-(5-phospho-D-ribosyl)imidazole (N5-CAIR route)
Step 1 of 2: 5-(carboxyamino)imidazole ribonucleotide synthase (EC 6.3.4.18). Genes: purK (SAMN02787144_102358, A0A1K2EVR6)
  5-amino-1-(5-phospho-beta-D-ribosyl)imidazole + hydrogencarbonate + ATP = 5-carboxyamino-1-(5-phospho-D-ribosyl)imidazole + ADP + phosphate + 2 H(+) [RHEA:19317]
Step 2 of 2: 5-(carboxyamino)imidazole ribonucleotide mutase (EC 5.4.99.18). Genes: purE (SAMN02787144_102359, A0A1K2EUG9)
  5-carboxyamino-1-(5-phospho-D-ribosyl)imidazole + H(+) = 5-amino-1-(5-phospho-D-ribosyl)imidazole-4-carboxylate [RHEA:13193]

Sub-pathway: 5-amino-1-(5-phospho-D-ribosyl)imidazole-4-carboxamide from 5-amino-1-(5-phospho-D-ribosyl)imidazole-4-carboxylate
Step 1 of 2: phosphoribosylaminoimidazolesuccinocarboxamide synthase (EC 6.3.2.6). Genes: purC (SAMN02787144_102639, A0A1K2EZS4)
  5-amino-1-(5-phospho-D-ribosyl)imidazole-4-carboxylate + L-aspartate + ATP = (2S)-2-[5-amino-1-(5-phospho-beta-D-ribosyl)imidazole-4-carboxamido]succinate + ADP + phosphate + 2 H(+) [RHEA:22628]
Step 2 of 2: adenylosuccinate lyase (EC 4.3.2.2). Genes: SAMN02787144_103453 (A0A1K2F627)
  (2S)-2-[5-amino-1-(5-phospho-beta-D-ribosyl)imidazole-4-carboxamido]succinate = 5-amino-1-(5-phospho-beta-D-ribosyl)imidazole-4-carboxamide + fumarate [RHEA:23920]
  N(6)-(1,2-dicarboxyethyl)-AMP = fumarate + AMP [RHEA:16853]

Sub-pathway: formate from 10-formyl-5,6,7,8-tetrahydrofolate
Step 1 of 1: formyltetrahydrofolate deformylase (EC 3.5.1.10). Genes: purU (SAMN02787144_1007224, A0A1K2ARG0)
  (6R)-10-formyltetrahydrofolate + H2O = (6S)-5,6,7,8-tetrahydrofolate + formate + H(+) [RHEA:19833]
